Alpha-ribazole biosynthesis in Actinomadura rayongensis

Class: Nucleoside biosynthesis. Proteins placed by automatic annotation (unreviewed entries).

Sub-pathway: alpha-ribazole from 5,6-dimethylbenzimidazole
Step 1 of 2: nicotinate-nucleotide--dimethylbenzimidazole phosphoribosyltransferase (EC 2.4.2.21). Genes: cobT (GQ466_18005, A0A6I4W6V2)
  5,6-dimethylbenzimidazole + nicotinate beta-D-ribonucleotide = alpha-ribazole 5'-phosphate + nicotinate + H(+) [RHEA:11196]
